L-phenylalanine biosynthesis in Streptococcus cuniculi

Class: Amino-acid biosynthesis. Proteins placed by automatic annotation (unreviewed entries).

Sub-pathway: phenylpyruvate from prephenate
Step 1 of 1: prephenate dehydratase (EC 4.2.1.51). Genes: pheA (BU202_00135, A0A1Q8EAB3)
  prephenate + H(+) = 3-phenylpyruvate + CO2 + H2O [RHEA:21648]
